Amino acid transport across the plasma membrane

Organism: Drosophila melanogaster
Source: Reactome R-DME-352230; GO: amino acid transport (GO:0006865)

Inferred computationally, by protein orthology, from the curated human pathway; names of forms and residue numbers follow that pathway's proteins.

Part of: SLC-mediated transport of amino acids

References, PMID: 18195088

Steps, following the curated links (steps without a link are placed after those that make their inputs):

Step 1: SLC1A5-mediated exchange of glutamine and alanine across the plasma membrane
L-Ala [cytosol] + Na+ [cytosol] + Na+ [extracellular region] + L-Gln [extracellular region] -> Na+ [cytosol] + Na+ [extracellular region] + L-Gln [cytosol] + L-Ala [extracellular region]
Enzyme or catalyst: Homologues of SLC1A5 [plasma membrane], amino acid transmembrane transporter activity
Where:
  L-Ala = L-alanine zwitterion
  L-Gln = L-glutamine zwitterion
  Homologues of SLC1A5 = any of Eaat1(1-541), Eaat2(1-541)
References, PMID: 8702519, 10698697

Step 2: SLC1A4-mediated exchange of extracellular cysteine for cytosolic alanine, serine, or threonine
Na+ [cytosol] + Cys [extracellular region] + Na+ [extracellular region] + alanine, serine, threonine, or cysteine [cytosol] -> Na+ [cytosol] + L-Cys [cytosol] + alanine, serine, threonine, or cysteine [extracellular region] + Na+ [extracellular region]
Enzyme or catalyst: Homologues of SLC1A4 [plasma membrane], amino acid transmembrane transporter activity
Where:
  Cys = L-cysteine zwitterion
  alanine, serine, threonine, or cysteine = any of L-Ala, L-Ser, L-Thr, L-Cys
  L-Ser = L-serine zwitterion
  L-Thr = L-threonine zwitterion
  L-Cys = L-cysteine zwitterion
  Homologues of SLC1A4 = any of Eaat1(1-532), Eaat2(1-532)
References, PMID: 8101838, 8340364, 8910405

Step 3: SLC1A4-mediated exchange of extracellular alanine for cytosolic serine, threonine, or cysteine
Na+ [cytosol] + Na+ [extracellular region] + L-Ala [extracellular region] + alanine, serine, threonine, or cysteine [cytosol] -> L-Ala [cytosol] + Na+ [cytosol] + alanine, serine, threonine, or cysteine [extracellular region] + Na+ [extracellular region]
Enzyme or catalyst: Homologues of SLC1A4 [plasma membrane], amino acid transmembrane transporter activity
References, PMID: 8101838, 8340364, 8910405
Followed by: step 7, step 8

Step 4: SLC1A4-mediated exchange of extracellular threonine for cytosolic alanine, serine, or cysteine
L-Thr [extracellular region] + Na+ [cytosol] + Na+ [extracellular region] + alanine, serine, threonine, or cysteine [cytosol] -> Na+ [cytosol] + alanine, serine, threonine, or cysteine [extracellular region] + L-Thr [cytosol] + Na+ [extracellular region]
Enzyme or catalyst: Homologues of SLC1A4 [plasma membrane], amino acid transmembrane transporter activity
References, PMID: 8101838, 8340364, 8910405

Step 5: SLC1A4-mediated exchange of extracellular serine for cytosolic alanine, threonine, or cysteine
Na+ [cytosol] + L-Ser [extracellular region] + Na+ [extracellular region] + alanine, serine, threonine, or cysteine [cytosol] -> Na+ [cytosol] + alanine, serine, threonine, or cysteine [extracellular region] + Na+ [extracellular region] + L-Ser [cytosol]
Enzyme or catalyst: Homologues of SLC1A4 [plasma membrane], amino acid transmembrane transporter activity
References, PMID: 8101838, 8340364, 8910405

Step 6: SLC1A5-mediated exchange of alanine and glutamine across the plasma membrane
Na+ [cytosol] + Na+ [extracellular region] + L-Gln [cytosol] + L-Ala [extracellular region] -> L-Ala [cytosol] + Na+ [cytosol] + Na+ [extracellular region] + L-Gln [extracellular region]
Enzyme or catalyst: Homologues of SLC1A5 [plasma membrane], amino acid transmembrane transporter activity
References, PMID: 8702519, 10698697

Step 7: SLC6A14-mediated uptake of basic and neutral amino acids and of beta-alanine
Cl- [extracellular region] + SLC6A14 ligands [extracellular region] + 2 Na+ [extracellular region] -> 2 Na+ [cytosol] + Cl- [cytosol] + SLC6A14 ligands [cytosol]
Enzyme or catalyst: Homologues of SLC6A14 [plasma membrane], amino acid transmembrane transporter activity
Where:
  SLC6A14 ligands = any of L-Ala, L-Arg, L-His, L-Ile, L-Leu, L-Lys, L-Met, L-Val, Cys, L-Ser, b-Ala, Gly, L-Trp
  L-Arg = L-argininium(1+)
  L-His = L-histidine zwitterion
  L-Ile = L-isoleucine zwitterion
  L-Leu = L-leucine zwitterion
  L-Lys = L-lysinium(1+)
  L-Met = L-methionine zwitterion
  L-Val = L-valine zwitterion
  b-Ala = beta-alanine zwitterion
  Gly = glycine zwitterion
  L-Trp = L-tryptophan zwitterion
  Homologues of SLC6A14 = any of SLC6A14 (CG43066), SLC6A14 (CG8850), SLC6A14 (List), bdg(1-642), SLC6A14 (CG1698), SLC6A14 (CG15279), SLC6A14 (CG4476), NAAT1(1-642)
References, PMID: 10446133, 18599538
Leads on, in another pathway, to: Vesicular inhibitory amino acid transport (in SLC-mediated transport of neurotransmitters)

Step 8: SLC36A1-mediated uptake of glycine, proline, and alanine
ligands of SLC36A1 [extracellular region] + H+ [extracellular region] -> ligands of SLC36A1 [cytosol] + H+ [cytosol]
Enzyme or catalyst: Dmel\CG13384(1-476) [plasma membrane], amino acid transmembrane transporter activity
Where:
  ligands of SLC36A1 = any of Gly, L-Pro, L-Ala
  L-Pro = L-proline zwitterion
References, PMID: 12527723

Step 9: SLC7A6 (y+LAT2)-mediated exchange of extracellular leucine for cytosolic arginine
L-Arg [cytosol] + Na+ [extracellular region] + L-Leu [extracellular region] -> Na+ [cytosol] + L-Arg [extracellular region] + L-Leu [cytosol]
Enzyme or catalyst: SLC7A6:SLC3A2 heterodimer [plasma membrane], amino acid transmembrane transporter activity
Where:
  SLC7A6:SLC3A2 heterodimer = complex of CD98hc, Homologues of SLC7A6
  Homologues of SLC7A6 = any of SLC7A6 (CG1607), gb(1-515), JhI-21(1-515), mnd(1-515)
References, PMID: 10903140

Step 10: SLC7A7:SLC3A2 exchanges L-Arg for L-Leu, Na+ across the plasma membrane
L-Arg [cytosol] + Na+ [extracellular region] + L-Leu [extracellular region] -> Na+ [cytosol] + L-Arg [extracellular region] + L-Leu [cytosol]
Enzyme or catalyst: SLC7A7:SLC3A2 heterodimer [plasma membrane], amino acid transmembrane transporter activity
Where:
  SLC7A7:SLC3A2 heterodimer = complex of CD98hc, Homologues of SLC7A7
  Homologues of SLC7A7 = any of SLC7A7 (CG1607), gb(1-511), JhI-21(1-511), mnd(1-511)
References, PMID: 9878049

Step 11: SLC7A9:SLC3A1 exchanges L-Arg, CySS-, L-Lys for L-Leu
L-Arg, CySS-, L-Lys [extracellular region] + L-Leu [cytosol] -> L-Arg, CySS-, L-Lys [cytosol] + L-Leu [extracellular region]
Enzyme or catalyst: SLC7A9:SLC3A1 [plasma membrane], amino acid transmembrane transporter activity
Where:
  L-Arg, CySS-, L-Lys = any of L-Arg, CySS-, L-Lys
  CySS- = L-cystine zwitterion
  SLC7A9:SLC3A1 = complex of sbm, Mal-B2
References, PMID: 11318953

Step 12: SLC7A1 (CAT-1)-mediated uptake of cationic amino acids
L-Arg, L-Lys, L-Orn [extracellular region] -> L-Arg, L-Lys, L-Orn [cytosol]
Enzyme or catalyst: Homologues of SLC7A1 [plasma membrane], amino acid transmembrane transporter activity
Where:
  L-Arg, L-Lys, L-Orn = any of L-Arg, L-Lys, L-Orn
  L-Orn = L-ornithinium(1+)
  Homologues of SLC7A1 = any of SLC7A1 (CG7255), slif(1-629), SLC7A1 (CG5535)
References, PMID: 10485994, 18195088, 9174363, 12202949

Step 13: SLC7A2, isoform B (CAT-2B)-mediated uptake of cationic amino acids
L-Arg, L-Lys, L-Orn [extracellular region] -> L-Arg, L-Lys, L-Orn [cytosol]
Enzyme or catalyst: Homologues of SLC7A2-1 [plasma membrane], amino acid transmembrane transporter activity
Where:
  Homologues of SLC7A2-1 = any of Dmel\CG7255, slif(1-658), anon-WO0118547.111 (CG5535)
References, PMID: 18195088, 9174363, 12202949

Step 14: SLC7A2, isoform A (CAT-2A)-mediated uptake of cationic amino acids
L-Arg, L-Lys, L-Orn [extracellular region] -> L-Arg, L-Lys, L-Orn [cytosol]
Enzyme or catalyst: Homologues of SLC7A2-1 [plasma membrane], amino acid transmembrane transporter activity
References, PMID: 18195088, 9174363

Step 15: SLC6A20 cotransports L-Pro, Na+ from the extracellular region to cytosol
L-Pro [extracellular region] + Na+ [extracellular region] -> Na+ [cytosol] + L-Pro [cytosol]
Enzyme or catalyst: SLC6A20 (CG10804) [plasma membrane], amino acid transmembrane transporter activity
References, PMID: 15632147

Step 16: SLC36A4 transports extracellular L-Pro to the cytosol
L-Pro [extracellular region] -> L-Pro [cytosol]
Enzyme or catalyst: Homologues of SLC36A4 [plasma membrane], L-proline transmembrane transporter activity
Where:
  Homologues of SLC36A4 = any of coch (CG43693)(1-504), CT15971 (CG4991)(1-504), polyph(1-504), Dmel\CG8785(1-504), FBgn 52081 (CG32081)(1-504), Dmel\CG13384(1-504), path(1-504), CG11806 (CG32079)(1-504), Dmel\CG7888(1-504), Dmel\CG16700(1-504), acs(1-504)
References, PMID: 21097500

Step 17: SLC6A15-mediated amino acid uptake
Na+ [extracellular region] + ligands of SLC6A15 [extracellular region] -> Na+ [cytosol] + ligands of SLC6A15 [cytosol]
Enzyme or catalyst: SLC6A15 (CG10804) [plasma membrane], amino acid transmembrane transporter activity
Where:
  ligands of SLC6A15 = any of L-Ala, L-Asn, L-Gln, L-Ile, L-Leu, L-Met, L-Pro, L-Thr, L-Val, Cys, L-Ser, HPRO
  L-Asn = L-asparagine zwitterion
  HPRO = trans-4-hydroxy-L-proline zwitterion
References, PMID: 16226721

Step 18: SLC36A2 cotransports Gly, L-Pro with H+ from extracellular region to cytosol
H+ [extracellular region] + Gly, L-Pro [extracellular region] -> Gly, L-Pro [cytosol] + H+ [cytosol]
Enzyme or catalyst: Homologues of SLC36A2 [plasma membrane], amino acid transmembrane transporter activity
Where:
  Gly, L-Pro = any of Gly, L-Pro
  Homologues of SLC36A2 = any of coch (CG43693)(1-483), CT15971 (CG4991)(1-483), polyph(1-483), Dmel\CG8785(1-483), FBgn 52081 (CG32081)(1-483), Dmel\CG13384(1-483), path(1-483), CG11806 (CG32079)(1-483), Dmel\CG7888(1-483), Dmel\CG16700(1-483), acs(1-483)
References, PMID: 12809675

Step 19: SLC7A10-mediated uptake of small neutral amino acids
ligands of SLC7A10 [extracellular region] -> ligands of SLC7A10 [cytosol]
Enzyme or catalyst: SLC7A10:SLC3A2 heterodimer [plasma membrane], amino acid transmembrane transporter activity
Where:
  ligands of SLC7A10 = any of D-Ala, D-Ser, L-Ala, Cys, L-Ser, L-Thr, Gly
  D-Ala = D-alanine
  D-Ser = D-serine zwitterion
  SLC7A10:SLC3A2 heterodimer = complex of CD98hc, Homologues of SLC7A10
  Homologues of SLC7A10 = any of SLC7A10 (CG1607), gb(1-523), JhI-21(1-523), mnd(1-523)
References, PMID: 10863037

Step 20: SLC25A29 transports basic amino acids from cytosol to mitochondrial matrix
SLC25A29 substrates [cytosol] -> SLC25A29 substrates [mitochondrial matrix]
Enzyme or catalyst: Dmel\CG4995 [mitochondrial inner membrane], basic amino acid transmembrane transporter activity
Where:
  SLC25A29 substrates = any of L-Arg, L-His, L-Lys, L-Orn, homoArg, methylArg
  homoArg = L-homoarginine
  methylArg = N(omega)-methyl-L-arginine
References, PMID: 24652292

Step 21: SLC7A8-mediated uptake of neutral amino acids
ligands of SLC7A8 [extracellular region] -> ligands of SLC7A8 [cytosol]
Enzyme or catalyst: SLC7A8:SLC3A2 heterodimer [plasma membrane], amino acid transmembrane transporter activity (active unit: JhI-21(1-535))
Where:
  ligands of SLC7A8 = any of L-Ala, L-Asn, L-Gln, L-His, L-Ile, L-Leu, L-Met, L-Phe, L-Thr, L-Trp, L-Tyr, L-Val, Cys, L-Ser, Gly
  L-Phe = L-phenylalanine zwitterion
  L-Tyr = L-tyrosine zwitterion
  SLC7A8:SLC3A2 heterodimer = complex of CD98hc, JhI-21(1-535)
References, PMID: 10391915, 15918515

Step 22: SLC16A10-mediated uptake of aromatic amino acids
ligands of SLC16A10 [extracellular region] -> ligands of SLC16A10 [cytosol]
Enzyme or catalyst: Homologues of SLC16A10 [plasma membrane], amino acid transmembrane transporter activity
Where:
  ligands of SLC16A10 = any of L-Phe, L-Trp, L-Tyr
  Homologues of SLC16A10 = any of kar(1-515), GH25970 (CG10019)(1-515)
References, PMID: 11827462, 11278508, 15918515

Step 23: SLC6A19-mediated uptake of neutral amino acids
ligands of SLC6A19 [extracellular region] + Na+ [extracellular region] -> Na+ [cytosol] + ligands of SLC6A19 [cytosol]
Enzyme or catalyst: SLC6A19 (CG10804) [plasma membrane], amino acid transmembrane transporter activity
Where:
  ligands of SLC6A19 = any of Gly, L-Ala, L-Gln, L-Ile, L-Leu, L-Met, L-Phe, L-Trp, L-Tyr, L-Val, Cys, L-Ser
References, PMID: 15286787, 15286788
Leads on, in another pathway, to: Vesicular inhibitory amino acid transport (in SLC-mediated transport of neurotransmitters)

Step 24: L-valine(in) = L-valine(out)
ligands of SLC7A5 [extracellular region] -> ligands of SLC7A5 [cytosol]
Enzyme or catalyst: SLC7A5:SLC3A2 [plasma membrane], L-amino acid transmembrane transporter activity
Where:
  ligands of SLC7A5 = any of L-His, L-Ile, L-Leu, L-Met, L-Phe, L-Trp, L-Tyr, L-Val, L-Ala
  SLC7A5:SLC3A2 = complex of CD98hc, Homologues of SLC7A5
  Homologues of SLC7A5 = any of SLC7A5 (CG1607), gb(1-507), JhI-21(1-507), mnd(1-507)
References, PMID: 10391915, 10049700, 18262359
Leads on, in another pathway, to: TDO tetramer dioxygenates L-Trp to NFK (in Tryptophan catabolism)

Step 25: SLC7A11-mediated exchange of extracellular cysteine and cytosolic glutamate
CySS- [extracellular region] + L-Glu [cytosol] -> L-Glu [extracellular region] + CySS- [cytosol]
Enzyme or catalyst: SLC7A11:SLC3A2 heterodimer [plasma membrane], amino acid transmembrane transporter activity
Where:
  L-Glu = L-glutamate(1-)
  SLC7A11:SLC3A2 heterodimer = complex of CD98hc, Homologues of SLC7A11
  Homologues of SLC7A11 = any of SLC7A11 (CG1607), gb(1-501), JhI-21(1-501), mnd(1-501)
References, PMID: 11417227, 15151999

Members (35): CD98hc, CG10019, CG10804, CG13384, CG15279, CG1607, CG16700, CG1698, CG32079, CG32081, CG43066, CG43693, CG4476, CG4991, CG4995, CG5535, CG7255, CG7888, CG8785, CG8850, Eaat1, Eaat2, JhI-21, List, Mal-B2, NAAT1, acs, bdg, gb, kar, mnd, path, polyph, sbm, slif